Organism: Aeromonas molluscorum 848. Proteins placed by automatic annotation (unreviewed entries).

Member: glucosamine-1-phosphate N-acetyltransferase (EC 2.3.1.157); UDP-N-acetylglucosamine diphosphorylase (EC 2.7.7.23). Genes: glmU (G113_02914, R1HE00)
  alpha-D-glucosamine 1-phosphate + acetyl-CoA = N-acetyl-alpha-D-glucosamine 1-phosphate + CoA + H(+) [RHEA:13725]
  N-acetyl-alpha-D-glucosamine 1-phosphate + UTP + H(+) = UDP-N-acetyl-alpha-D-glucosamine + diphosphate [RHEA:13509]
Member: UDP-3-O-(3-hydroxymyristoyl)glucosamine N-acyltransferase (EC 2.3.1.191). Genes: lpxD (G113_01689, R1HEI1)
  a UDP-3-O-[(3R)-3-hydroxyacyl]-alpha-D-glucosamine + a (3R)-hydroxyacyl-[ACP] = a UDP-2-N,3-O-bis[(3R)-3-hydroxyacyl]-alpha-D-glucosamine + holo-[ACP] + H(+) [RHEA:53836]
Member: lipid-A-disaccharide synthase (EC 2.4.1.182). Genes: lpxB (G113_01704, R1FAW0)
  a lipid X + a UDP-2-N,3-O-bis[(3R)-3-hydroxyacyl]-alpha-D-glucosamine = a lipid A disaccharide + UDP + H(+) [RHEA:67828]

Pathway: LPS lipid A biosynthesis (bacterial outer membrane biogenesis) in Aeromonas molluscorum 848.
